Organism: Capsella grandiflora
Source: CgrandifloraCyc enzyme list, placed on PMN pathways by enzyme name (computationally predicted pathway/genome database)

Reactions in order:
1. S-adenosyl-L-methionine + uroporphyrinogen-III => H+ + S-adenosyl-L-homocysteine + precorrin-1 (EC 2.1.1.107)
   enzyme: S-adenosyl-L-methionine:uroporphyrinogen-III C-methyltransferase, encoded by Cagra.10745s0001
2. S-adenosyl-L-methionine + precorrin-1 => S-adenosyl-L-homocysteine + precorrin-2 (EC 2.1.1.107)
   enzyme: S-adenosyl-L-methionine:precorrin-1 C-methyltransferase, encoded by Cagra.10745s0001
3. precorrin-2 + NAD+ => 2 H+ + sirohydrochlorin + NADH (EC 1.3.1.76)
   no enzyme is linked to this step in the database
4. sirohydrochlorin + Fe2+ => 2 H+ + siroheme (EC 4.99.1.4)
   enzyme: sirohydrochlorin ferrochelatase, encoded by Cagra.0860s0023

Genes (2): Cagra.10745s0001, Cagra.0860s0023

This is the pathway siroheme biosynthesis

Identifier: PWY-5194
Pathway class: Porphyrin Compound Biosynthesis
Linked pathways: uroporphyrinogen-III -> tetrapyrrole biosynthesis I (from glutamate)
Evidence in the reference record: experimental

Summary (from the reference record of this pathway):
General background: Siroheme is an iron-containing isobacteriochlorin, a modified tetrapyrrole similar in structure to both heme and chlorophyll that was discovered in 1973 [PMID 4583265]. Siroheme is covalently coupled to an iron-sulfur cluster ([FeS]) to form an electronically integrated metallo-cofactor for delivering electrons to substrate. Siroheme biosynthesis starts by the same route as other tetrapyrroles (see tetrapyrrole biosynthesis I (from glutamate)) and branches out on the intermediate uroporphyrinogen-III. Methylation of uroporphyrinogen-III directs it toward siroheme biosynthesis (this pathway), a heme-like prosthetic group that is found in only two but indispensable plant enzymes, sulfite and nitrite reductases [PMID 9006913]. On the other side decarboxylation of uroporphyrinogen-III results in chlorophyllide a biosynthesis I (aerobic, light-dependent) [PMID 14633982] and/or heme biosynthesis II (anaerobic) [PMID 17416636]. About the pathway: For siroheme synthesis, methylation occurs at positions 2 and 7, forming dihydrosirohydrochlorin (also known as precorrin-2) [PMID 8953249] [PMID 9006913]. The enzyme that catalyzes this reaction(s), uroporphyrin III methyltransferase, requires S-adenosyl-L-methionine as a methyl donor, and has been located in the chloroplast which coincides with the localization of other tetrapyrrole biosynthetic enzymes as well as sulfite and nitrite reductase, for which siroheme constitutes a prosthetic group. For instance, through nitrate metabolism many diverse responses at the mRNA level in Arabidopsis thaliana have been demonstrated to occur that involve various enzymes of essential metabolic and signaling pathways [PMID 10948265]. In contrast to the trifunctional counterpart enzyme in bacteria the corresponding steps in plants are catalyzed by single enzymes [PMID 9006913]. The second step of the three step pathway to siroheme, the oxidation of precorrin-2 to sirohydrochlorin is catalyzed by precorrin-2 dehydrogenase, an enzyme that has not yet been characterized in plants. The final step, the chalation of ferrous iron to sirohydrochlorin forming siroheme is catalyzed by sirohydrochlorin ferrochelatase possessing an integral Fe-S center which has been discussed as indication to the close association with the metabolism of sulfur and iron [PMID 15545265].
